Organism: Streptomyces cupreus. Proteins placed by automatic annotation (unreviewed entries).

Sub-pathway: 3,4-dihydroxybenzoate from 3-dehydroquinate
Step 2 of 2: 3-dehydroshikimate dehydratase (EC 4.2.1.118). Genes: H4N64_01880 (A0A7X1M777)
  3-dehydroshikimate = 3,4-dihydroxybenzoate + H2O [RHEA:24848]

Pathway: 3,4-dihydroxybenzoate biosynthesis (aromatic compound metabolism) in Streptomyces cupreus.
